A KEGG organism pathway
Organism: Methanimicrococcus stummii (Prokaryotes > Archaea > Methanobacteriota > Methanimicrococcus)
Projected from a reference pathway through KEGG orthologs, so not all of it need apply to this organism.

[Reaction sequence 1]
1) Pyruvate => (S)-2-Acetolactate. (S)-2-Acetolactate + CO2 <=> 2 Pyruvate (R00226, EC 2.2.1.6). Catalysed by acetolactate synthase I/II/III large subunit: ilvB (MmiEs2_11240); acetolactate synthase I/III small subunit: ilvH (MmiEs2_11230).
2) (S)-2-Acetolactate <=> 3-Hydroxy-3-methyl-2-oxobutanoic acid (R05071, EC 1.1.1.86). Catalysed by ketol-acid reductoisomerase: ilvC (MmiEs2_11220).
3) 3-Hydroxy-3-methyl-2-oxobutanoic acid <=> (R)-2,3-Dihydroxy-3-methylbutanoate. (R)-2,3-Dihydroxy-3-methylbutanoate + NADP+ <=> 3-Hydroxy-3-methyl-2-oxobutanoic acid + NADPH + H+ (R04440, EC 1.1.1.86). Catalysed by ketol-acid reductoisomerase: ilvC.
  Alternative to steps 2-3: (S)-2-Acetolactate => (R)-2,3-Dihydroxy-3-methylbutanoate. (R)-2,3-Dihydroxy-3-methylbutanoate + NADP+ <=> (S)-2-Acetolactate + NADPH + H+ (R04439, EC 1.1.1.86). Catalysed by ketol-acid reductoisomerase: ilvC.
4) (R)-2,3-Dihydroxy-3-methylbutanoate => 3-Methyl-2-oxobutanoic acid. (R)-2,3-Dihydroxy-3-methylbutanoate <=> 3-Methyl-2-oxobutanoic acid + H2O (R04441, EC 4.2.1.9). Catalysed by dihydroxy-acid dehydratase: ilvD (MmiEs2_02770).
5) 3-Methyl-2-oxobutanoic acid => L-Valine. L-Valine + 2-Oxoglutarate <=> 3-Methyl-2-oxobutanoic acid + L-Glutamate (R01214, EC 2.6.1.42). Catalysed by branched-chain amino acid aminotransferase: ilvE (MmiEs2_13720).
6) New starting compound: 2-Oxobutanoate => (S)-2-Aceto-2-hydroxybutanoate. Pyruvate + 2-Oxobutanoate <=> (S)-2-Aceto-2-hydroxybutanoate + CO2 (R08648, EC 2.2.1.6). Catalysed by acetolactate synthase I/II/III large subunit: ilvB; acetolactate synthase I/III small subunit: ilvH.
7) (S)-2-Aceto-2-hydroxybutanoate <=> (R)-3-Hydroxy-3-methyl-2-oxopentanoate (R05069, EC 1.1.1.86). Catalysed by ketol-acid reductoisomerase: ilvC.
8) (R)-3-Hydroxy-3-methyl-2-oxopentanoate <=> (R)-2,3-Dihydroxy-3-methylpentanoate. (R)-2,3-Dihydroxy-3-methylpentanoate + NADP+ <=> (R)-3-Hydroxy-3-methyl-2-oxopentanoate + NADPH + H+ (R05068, EC 1.1.1.86). Catalysed by ketol-acid reductoisomerase: ilvC.
9) (R)-2,3-Dihydroxy-3-methylpentanoate => (S)-3-Methyl-2-oxopentanoic acid. (R)-2,3-Dihydroxy-3-methylpentanoate <=> (S)-3-Methyl-2-oxopentanoic acid + H2O (R05070, EC 4.2.1.9). Catalysed by dihydroxy-acid dehydratase: ilvD.
10) (S)-3-Methyl-2-oxopentanoic acid => L-Isoleucine. L-Isoleucine + 2-Oxoglutarate <=> (S)-3-Methyl-2-oxopentanoic acid + L-Glutamate (R02199, EC 2.6.1.42). Catalysed by branched-chain amino acid aminotransferase: ilvE.

[Reaction sequence 2]
1) Pyruvate => (R)-2-Methylmalate. Acetyl-CoA + Pyruvate + H2O <=> (R)-2-Methylmalate + CoA (R07399, EC 2.3.3.21). Catalysed by (R)-citramalate synthase: leuA_2 (MmiEs2_11250).
2) (R)-2-Methylmalate => 2-Methylmaleate. (R)-2-Methylmalate <=> 2-Methylmaleate + H2O (R03896, EC 4.2.1.35). Catalysed by 3-isopropylmalate/(R)-2-methylmalate dehydratase large subunit: leuC_2 (MmiEs2_06550), dmdA (MmiEs2_06780); 3-isopropylmalate/(R)-2-methylmalate dehydratase small subunit: dmdB_2 (MmiEs2_06770), dmdB_3 (MmiEs2_15570).
3) 2-Methylmaleate => D-erythro-3-Methylmalate. 2-Methylmaleate + H2O <=> D-erythro-3-Methylmalate (R03898, EC 4.2.1.35). Catalysed by 3-isopropylmalate/(R)-2-methylmalate dehydratase large subunit: leuC_2, dmdA; 3-isopropylmalate/(R)-2-methylmalate dehydratase small subunit: dmdB_2, dmdB_3.
4) D-erythro-3-Methylmalate => 2-Oxobutanoate. 2-Oxobutanoate + CO2 + NADH + H+ <=> D-erythro-3-Methylmalate + NAD+ (R00994, EC 1.1.1.85). Catalysed by 3-isopropylmalate dehydrogenase: dmlA (MmiEs2_15580).

[Reaction sequence 3]
1) 3-Methyl-2-oxobutanoic acid + Acetyl-CoA => alpha-Isopropylmalate. alpha-Isopropylmalate + CoA <=> Acetyl-CoA + 3-Methyl-2-oxobutanoic acid + H2O (R01213, EC 2.3.3.13). Catalysed by 2-isopropylmalate synthase: leuA_3 (MmiEs2_13900).
2) alpha-Isopropylmalate <=> (2R,3S)-3-Isopropylmalate. alpha-Isopropylmalate <=> 2-Isopropylmaleate + H2O (R03968, EC 4.2.1.33). Catalysed by 3-isopropylmalate/(R)-2-methylmalate dehydratase large subunit: leuC_2, dmdA; 3-isopropylmalate/(R)-2-methylmalate dehydratase small subunit: dmdB_2, dmdB_3. Then: (2R,3S)-3-Isopropylmalate <=> 2-Isopropylmaleate + H2O (R04001, EC 4.2.1.33). Catalysed by 3-isopropylmalate/(R)-2-methylmalate dehydratase large subunit: leuC_2, dmdA; 3-isopropylmalate/(R)-2-methylmalate dehydratase small subunit: dmdB_2, dmdB_3.
3) (2R,3S)-3-Isopropylmalate => 4-Methyl-2-oxopentanoate. (2R,3S)-3-Isopropylmalate + NAD+ <=> (2S)-2-Isopropyl-3-oxosuccinate + NADH + H+ (R04426, EC 1.1.1.85). Catalysed by 3-isopropylmalate dehydrogenase: dmlA. Then: 4-Methyl-2-oxopentanoate + CO2 <=> (2S)-2-Isopropyl-3-oxosuccinate (R01652). Non-enzymatic.

[Further reactions]
  L-Leucine <=> 4-Methyl-2-oxopentanoate. L-Leucine + 2-Oxoglutarate <=> 4-Methyl-2-oxopentanoate + L-Glutamate (R01090, EC 2.6.1.42). Catalysed by branched-chain amino acid aminotransferase: ilvE.

The pathway described above: Valine, leucine and isoleucine biosynthesis - Methanimicrococcus stummii
KEGG pathway mees00290
Class: Metabolism > Amino acid metabolism

[Modules complete in this genome]
  Valine/isoleucine biosynthesis, pyruvate => valine / 2-oxobutanoate => isoleucine (M00019)
  Isoleucine biosynthesis, pyruvate => 2-oxobutanoate (M00535)
  Leucine biosynthesis, 2-oxoisovalerate => 2-oxoisocaproate (M00432)
